Biotin biosynthesis in Massilia antarctica P8398

Genome GCF_015689335.1 (Betaproteobacteria); 7 of 8 orthologous groups present.

- UbiE, Ubiquinone/menaquinone biosynthesis C-methylase UbiE/MenG (COG2226): IV454_RS02435 (WP_206090046.1, 488 aa), IV454_RS11120 (WP_054265960.1, 244 aa), IV454_RS12605 (WP_206091722.1, 267 aa), IV454_RS12825 (WP_206091759.1, 205 aa), IV454_RS13730 (WP_206091899.1, 303 aa), IV454_RS17360 (WP_206087092.1, 216 aa), IV454_RS22895 (WP_206087989.1, 257 aa)
- CypX, Cytochrome P450 (COG2124; EC 1.14.14.46): IV454_RS07910 (WP_206091022.1, 474 aa)
  a C2-C8-saturated long-chain fatty acyl-[ACP] + 2 reduced [flavodoxin] + 3 O2 = 6-carboxyhexanoyl-[ACP] + a fatty aldehyde + 2 oxidized [flavodoxin] + 3 H2O + 3 H(+)
- BioF, 7-keto-8-aminopelargonate synthetase (COG0156; EC 2.3.1.47): IV454_RS01065 (WP_206089809.1, 414 aa), IV454_RS07335 (WP_206090934.1, 393 aa), IV454_RS24925 (WP_206088318.1, 406 aa), IV454_RS30820 (WP_206089400.1, 357 aa)
  6-carboxyhexanoyl-[ACP] + L-alanine + H(+) = (8S)-8-amino-7-oxononanoate + holo-[ACP] + CO2
- BioA, Adenosylmethionine-8-amino-7-oxononanoate aminotransferase (COG0161; EC 2.6.1.62): IV454_RS03800 (WP_206090394.1, 440 aa), IV454_RS04640 (WP_206090516.1, 482 aa), IV454_RS07330 (WP_206090933.1, 445 aa), IV454_RS14400 (WP_206091997.1, 438 aa)
  (8S)-8-amino-7-oxononanoate + S-adenosyl-L-methionine = S-adenosyl-4-methylsulfanyl-2-oxobutanoate + (7R,8S)-7,8-diammoniononanoate
- BioD, Dethiobiotin synthetase (COG0132; EC 6.3.3.3): IV454_RS07340 (WP_206090935.1, 268 aa)
  (7R,8S)-7,8-diammoniononanoate + CO2 + ATP = (4R,5S)-dethiobiotin + ADP + phosphate + 3 H(+)
- BioB, Biotin synthase (COG0502; EC 2.8.1.6): IV454_RS07345 (WP_054265326.1, 344 aa)
  (4R,5S)-dethiobiotin + (sulfur carrier)-SH + 2 reduced [2Fe-2S]-[ferredoxin] + 2 S-adenosyl-L-methionine = (sulfur carrier)-H + biotin + 2 5'-deoxyadenosine + 2 L-methionine + 2 oxidized [2Fe-2S]-[ferredoxin]
- BirA2, Biotin-protein ligase (COG0340; EC 6.3.4.15): IV454_RS12915 (WP_206091772.1, 268 aa)
  biotin + L-lysyl-[protein] + ATP = N(6)-biotinyl-L-lysyl-[protein] + AMP + diphosphate + H(+)
Not found in this genome: BioW (COG1424)
